# Glycerophospholipid metabolism - Streptomyces fungicidicus
KEGG pathway sfug00564
Organism: Streptomyces fungicidicus (Prokaryotes > Bacteria > Actinomycetota > Streptomyces)
Projected from a reference pathway through KEGG orthologs, so not all of it need apply to this organism.
Class: Metabolism > Lipid metabolism

[Phosphatidylethanolamine (PE) biosynthesis, PA => PS => PE (module M00093, complete in this genome)]
Step 1: Phosphatidate => CDP-diacylglycerol. CTP + Phosphatidate <=> Diphosphate + CDP-diacylglycerol (R01799, EC 2.7.7.41). Catalysed by phosphatidate cytidylyltransferase: CNQ36_28270.
Step 2: CDP-diacylglycerol => Phosphatidylserine. CDP-diacylglycerol + L-Serine <=> CMP + Phosphatidylserine (R01800, EC 2.7.8.8). Catalysed by CDP-diacylglycerol---serine O-phosphatidyltransferase: pssA (CNQ36_27150).
Step 3: Phosphatidylserine => Phosphatidylethanolamine. Phosphatidylserine <=> Phosphatidylethanolamine + CO2 (R02055, EC 4.1.1.65). Catalysed by phosphatidylserine decarboxylase: CNQ36_27155.

[Further reactions]
1,2-Diacyl-sn-glycerol => Phosphatidate. ATP + 1,2-Diacyl-sn-glycerol <=> ADP + Phosphatidate (R02240, EC 2.7.1.107). Catalysed by diacylglycerol kinase (ATP): CNQ36_06835.
Phosphatidylcholine => Choline phosphate + 1,2-Diacyl-sn-glycerol. Phosphatidylcholine + H2O <=> 1,2-Diacyl-sn-glycerol + Choline phosphate (R01312, EC 3.1.4.3). Catalysed by phospholipase C: CNQ36_30695.
sn-Glycero-3-phosphocholine => sn-Glycerol 3-phosphate + Choline. sn-Glycero-3-phosphocholine + H2O <=> Choline + sn-Glycerol 3-phosphate (R01030, EC 3.1.4.46). Catalysed by glycerophosphoryl diester phosphodiesterase: CNQ36_04300, CNQ36_05670, CNQ36_06500, CNQ36_08605, CNQ36_10100, CNQ36_17055, CNQ36_27435, CNQ36_28345.
sn-Glycerol 3-phosphate <=> Glycerone phosphate. sn-Glycerol 3-phosphate + NAD+ <=> Glycerone phosphate + NADH + H+ (R00842, EC 1.1.1.94). Catalysed by glycerol-3-phosphate dehydrogenase (NAD(P)+): CNQ36_28010.
1-Acyl-sn-glycerol 3-phosphate => Phosphatidate. Phosphatidate + CoA <=> 1-Acyl-sn-glycerol 3-phosphate + Acyl-CoA (R02241, EC 2.3.1.51). Catalysed by 1-acyl-sn-glycerol-3-phosphate acyltransferase: CNQ36_04780, CNQ36_06505, CNQ36_07475, CNQ36_09460.
Glycerone phosphate => sn-Glycerol 1-phosphate. sn-Glycerol 1-phosphate + NAD+ <=> Glycerone phosphate + NADH + H+ (R05679, EC 1.1.1.261). Catalysed by glycerol-1-phosphate dehydrogenase [NAD(P)+]: CNQ36_30965.
Glycerone phosphate => sn-Glycerol 1-phosphate. sn-Glycerol 1-phosphate + NADP+ <=> Glycerone phosphate + NADPH + H+ (R05680, EC 1.1.1.261). Catalysed by glycerol-1-phosphate dehydrogenase [NAD(P)+]: CNQ36_30965.
sn-Glycerol 3-phosphate <=> Glycerone phosphate. sn-Glycerol 3-phosphate + NADP+ <=> Glycerone phosphate + NADPH + H+ (R00844, EC 1.1.1.94). Catalysed by glycerol-3-phosphate dehydrogenase (NAD(P)+): CNQ36_28010.
sn-Glycerol 3-phosphate <=> Glycerone phosphate. sn-Glycerol 3-phosphate + FAD <=> Glycerone phosphate + FADH2 (R00848, EC 1.1.5.3). Catalysed by glycerol-3-phosphate dehydrogenase: CNQ36_32750, CNQ36_06990, CNQ36_21510.
Phosphatidylethanolamine => Ethanolamine phosphate + 1,2-Diacyl-sn-glycerol. Phosphatidylethanolamine + H2O <=> 1,2-Diacyl-sn-glycerol + Ethanolamine phosphate (R02052, EC 3.1.4.3). Catalysed by phospholipase C: CNQ36_30695.
sn-Glycero-3-phosphoethanolamine => Ethanolamine + sn-Glycerol 3-phosphate. sn-Glycero-3-phosphoethanolamine + H2O <=> Ethanolamine + sn-Glycerol 3-phosphate (R01470, EC 3.1.4.46). Catalysed by glycerophosphoryl diester phosphodiesterase: CNQ36_04300, CNQ36_05670, CNQ36_06500, CNQ36_08605, CNQ36_10100, CNQ36_17055, CNQ36_27435, CNQ36_28345.
CDP-diacylglycerol => Phosphatidylglycerophosphate. CDP-diacylglycerol + sn-Glycerol 3-phosphate <=> CMP + Phosphatidylglycerophosphate (R01801, EC 2.7.8.5). Catalysed by CDP-diacylglycerol---glycerol-3-phosphate 3-phosphatidyltransferase: pgsA (CNQ36_28730).
Phosphatidylglycerol => 1,2-Diacyl-sn-glycerol + 1,2-Diacyl-sn-glycerol. Phosphatidylglycerol + H2O <=> 1,2-Diacyl-sn-glycerol + sn-Glycerol 3-phosphate (R02027, EC 3.1.4.3). Catalysed by phospholipase C: CNQ36_30695.
CDP-diacylglycerol + Phosphatidylglycerol => Cardiolipin. Phosphatidylglycerol + CDP-diacylglycerol <=> Cardiolipin + CMP (R02030, EC 2.7.8.41). Catalysed by cardiolipin synthase (CMP-forming): CNQ36_05490.
Phosphatidylglycerol => Cardiolipin. 2 Phosphatidylglycerol <=> Cardiolipin + Glycerol (R07390, EC 2.7.8.-). Catalysed by cardiolipin synthase A/B: CNQ36_13935.

[Compounds on the reference map, across all species]
Acyl-CoA; L-Serine; Acetaldehyde; sn-Glycerol 3-phosphate; Glycerone phosphate; Choline; Phosphatidylcholine; Ethanolamine; CDP-diacylglycerol; CDP-choline; Phosphatidylglycerol; Ethanolamine phosphate; Phosphatidylethanolamine; Phosphatidate; CDP-glycerol; CDP-ethanolamine; Choline phosphate; sn-Glycerol 1-phosphate; 1,2-Diacyl-sn-glycerol; sn-Glycero-3-phosphocholine; 1-Acyl-sn-glycerol 3-phosphate; 1-Phosphatidyl-D-myo-inositol; N-Methylethanolamine phosphate; sn-Glycero-3-phosphoethanolamine; Phosphatidyl-N-methylethanolamine; Acetylcholine; Phosphatidylserine; Acylglycerone phosphate; 1-Acylglycerophosphoinositol; L-Serine-phosphoethanolamine; Phosphatidylglycerophosphate; 2-Acyl-sn-glycerol 3-phosphate; 1-Acyl-sn-glycero-3-phosphocholine; 2-Acyl-sn-glycero-3-phosphocholine; Phosphatidyl-N-dimethylethanolamine; 1-Acyl-sn-glycero-3-phosphoethanolamine; 3-(O-Geranylgeranyl)-sn-glycerol 1-phosphate; 2,3-Bis-(O-geranylgeranyl)-sn-glycerol 1-phosphate; 2-Acyl-sn-glycero-3-phosphoethanolamine; 2-Acyl-sn-glycero-3-phosphoserine; Aminoacyl-phosphatidylglycerol; Cardiolipin; Triethanolamine; Diethanolamine; Phosphodimethylethanolamine; CDP-2,3-bis-(O-geranylgeranyl)-sn-glycerol; 1-Acyl-sn-glycero-3-phosphoserine; 1-Acyl-sn-glycero-3-phosphoglycerol; Monolysocardiolipin; Diacylglycerylhomoserine; Diacylglyceryl-N,N,N-trimethylhomoserine; 2,3-Bis-(O-geranylgeranyl)-sn-glycero-1-phospho-L-serine; 2,3-Bis-(O-phytanyl)-sn-glycerol 1-phosphate; Heptaprenylglyceryl phosphate; Heptaprenylglycerol; Diacetylheptaprenylglycerol

[Modules complete in this genome]
Phosphatidylethanolamine (PE) biosynthesis, PA => PS => PE (M00093)

[Related pathways]
Glycolysis / Gluconeogenesis; Glycine, serine and threonine metabolism; Glycerolipid metabolism; Inositol phosphate metabolism; Ether lipid metabolism; Pyruvate metabolism
